Organism: Colius striatus. Proteins placed by automatic annotation (unreviewed entries).

Sub-pathway: (S)-allantoin from urate
Step 1 of 3: factor independent urate hydroxylase (EC 1.7.3.3). Genes: N325_09533 (A0A091JYP1)
  urate + O2 + H2O = 5-hydroxyisourate + H2O2 [RHEA:21368]

Pathway: urate degradation (purine metabolism) in Colius striatus.
